# RNA processing > RNA surveillance > exosome complex > associated co-factor activities > Nuclear Exosome Targeting (NEXT) activation complex > component RBM7

Organism: Calamus simplicifolius
Source: MapMan bin assignment (PLAZA 5.0)

Genes assigned to this bin (1):
- CALSI_Maker00015574

Identifier: 16.4.1.2.3.2
Parent bin: RNA processing > RNA surveillance > exosome complex > associated co-factor activities > Nuclear Exosome Targeting (NEXT) activation complex
